Organism: Streptomyces glebosus. Proteins placed by automatic annotation (unreviewed entries).

Sub-pathway: 2-oxobutanoate from pyruvate
Step 1 of 3: (R)-citramalate synthase (EC 2.3.3.21). Genes: cimA (Sgleb_21960, A0A640SRS7)
  pyruvate + acetyl-CoA + H2O = (3R)-citramalate + CoA + H(+) [RHEA:19045]

Sub-pathway: L-isoleucine from 2-oxobutanoate
Step 1 of 4: acetolactate synthase (EC 2.2.1.6). Genes: ilvH (Sgleb_22170, A0A640ST34), Sgleb_22180 (A0A640SV67)
  2 pyruvate + H(+) = (2S)-2-acetolactate + CO2 [RHEA:25249]
Step 2 of 4: ketol-acid reductoisomerase (NADP(+)) (EC 1.1.1.86); ketol-acid reductoisomerase [NAD(P)(+)] (EC 1.1.1.383). Genes: ilvC1 (Sgleb_22160, A0A640SRU7)
  (2R)-2,3-dihydroxy-3-methylbutanoate + NADP(+) = (2S)-2-acetolactate + NADPH + H(+) [RHEA:22068]
  (2R,3R)-2,3-dihydroxy-3-methylpentanoate + NADP(+) = (S)-2-ethyl-2-hydroxy-3-oxobutanoate + NADPH + H(+) [RHEA:13493]
Step 3 of 4: dihydroxy-acid dehydratase (EC 4.2.1.9). Genes: ilvD (Sgleb_40010, A0A640SYI8)
  (2R)-2,3-dihydroxy-3-methylbutanoate = 3-methyl-2-oxobutanoate + H2O [RHEA:24809]
  (2R,3R)-2,3-dihydroxy-3-methylpentanoate = (S)-3-methyl-2-oxopentanoate + H2O [RHEA:27694]
Step 4 of 4: branched-chain-amino-acid transaminase (EC 2.6.1.42). Genes: ilvE (Sgleb_22050, A0A640ST03)
  L-leucine + 2-oxoglutarate = 4-methyl-2-oxopentanoate + L-glutamate [RHEA:18321]
  L-valine + 2-oxoglutarate = 3-methyl-2-oxobutanoate + L-glutamate [RHEA:24813]
  L-isoleucine + 2-oxoglutarate = (S)-3-methyl-2-oxopentanoate + L-glutamate [RHEA:24801]

Not placed at a step:
Other members. Genes: Sgleb_07870 (A0A640SP23)

Pathway: L-isoleucine biosynthesis (amino-acid biosynthesis) in Streptomyces glebosus.
